Pathway: Porphyrin metabolism - Desulfovibrio desulfuricans ATCC 27774
KEGG pathway dds00860
Organism: Desulfovibrio desulfuricans ATCC 27774 (Prokaryotes > Bacteria > Thermodesulfobacteriota > Desulfovibrio)
Projected from a reference pathway through KEGG orthologs, so not all of it need apply to this organism.
Class: Metabolism > Metabolism of cofactors and vitamins

[Heme biosynthesis, archaea, siroheme => heme (module M00847, complete in this genome)]
1. Siroheme => 12,18-Didecarboxysiroheme. Siroheme <=> 12,18-Didecarboxysiroheme + 2 CO2 (R12000, EC 4.1.1.111). Catalysed by siroheme decarboxylase: Ddes_0286, Ddes_2018.
2. 12,18-Didecarboxysiroheme <=> Fe-coproporphyrin III (R12001). Catalysed by Fe-coproporphyrin III synthase: Ddes_0289.
3. Fe-coproporphyrin III => Heme. Fe-coproporphyrin III + 2 S-Adenosyl-L-methionine <=> Heme + 2 CO2 + 2 5'-Deoxyadenosine + 2 L-Methionine (R12002, EC 1.3.98.6). Catalysed by AdoMet-dependent heme synthase: Ddes_0287.

[Cobalamin biosynthesis, anaerobic, uroporphyrinogen III => sirohydrochlorin => cobyrinate a,c-diamide (module M00924, partly present)]
1. Uroporphyrinogen III => Precorrin 2. 2 S-Adenosyl-L-methionine + Uroporphyrinogen III <=> 2 S-Adenosyl-L-homocysteine + Precorrin 2 (R03194, EC 2.1.1.107). Catalysed by uroporphyrinogen III methyltransferase / synthase: Ddes_2207.
2. Precorrin 2 => Sirohydrochlorin. Precorrin 2 + NAD+ <=> Sirohydrochlorin + NADH + H+ (R03947, EC 1.3.1.76). Catalysed by precorrin-2 dehydrogenase: Ddes_0961.
3. Sirohydrochlorin => Cobalt-sirohydrochlorin. Sirohydrochlorin + Cobalt ion <=> Cobalt-sirohydrochlorin + 2 H+ (R05807, EC 4.99.1.3). Catalysed by sirohydrochlorin cobaltochelatase: Ddes_1129, Ddes_2334.
4. Cobalt-sirohydrochlorin => Cobalt-factor III. Cobalt-sirohydrochlorin + S-Adenosyl-L-methionine <=> Cobalt-factor III + S-Adenosyl-L-homocysteine (R05808, EC 2.1.1.151). Catalysed by precorrin-2/cobalt-factor-2 C20-methyltransferase: Ddes_0799.
5. Cobalt-factor III => Cobalt-precorrin 4. S-Adenosyl-L-methionine + Cobalt-factor III + Reduced acceptor <=> S-Adenosyl-L-homocysteine + Cobalt-precorrin 4 + Acceptor (R11580, EC 2.1.1.272). Catalysed by precorrin-3B C17-methyltransferase / cobalt-factor III methyltransferase: Ddes_2014.
6. Cobalt-precorrin 4 => Cobalt-precorrin 5A. Cobalt-precorrin 4 + S-Adenosyl-L-methionine <=> Cobalt-precorrin 5A + S-Adenosyl-L-homocysteine (R05810, EC 2.1.1.271). Catalysed by precorrin-4/cobalt-precorrin-4 C11-methyltransferase: Ddes_1980.
7. Cobalt-precorrin 5A => Cobalt-precorrin 5B. Cobalt-precorrin 5A + H2O <=> Cobalt-precorrin 5B + Acetaldehyde (R07772, EC 3.7.1.12). Catalysed by cobalt-precorrin 5A hydrolase: Ddes_2015.
8. Cobalt-precorrin 5B => Cobalt-precorrin 6. Cobalt-precorrin 5B + S-Adenosyl-L-methionine <=> Cobalt-precorrin 6 + S-Adenosyl-L-homocysteine (R07773, EC 2.1.1.195). Catalysed by cobalt-precorrin-5B (C1)-methyltransferase: Ddes_1978.
9. Cobalt-precorrin 6 => Cobalt-dihydro-precorrin 6. Reaction R05812. No gene is listed for this step.
10. Cobalt-dihydro-precorrin 6 => Cobalt-precorrin 7. Cobalt-dihydro-precorrin 6 + S-Adenosyl-L-methionine <=> Cobalt-precorrin 7 + S-Adenosyl-L-homocysteine + CO2 (R07774, EC 2.1.1.196). Catalysed by precorrin-6B C5,15-methyltransferase / cobalt-precorrin-6B C5,C15-methyltransferase: Ddes_1979.
11. Cobalt-precorrin 7 => Cobalt-precorrin 8. Cobalt-precorrin 7 + S-Adenosyl-L-methionine <=> Cobalt-precorrin 8 + S-Adenosyl-L-homocysteine (R07775, EC 2.1.1.289). Catalysed by precorrin-6B C5,15-methyltransferase / cobalt-precorrin-6B C5,C15-methyltransferase: Ddes_1979.
12. Cobalt-precorrin 8 <=> Cobyrinate (R05814, EC 5.4.99.60). Catalysed by precorrin-8X/cobalt-precorrin-8 methylmutase: Ddes_0027.
13. Cobyrinate => Cob(II)yrinate a,c diamide. Cobyrinate + 2 L-Glutamine + 2 ATP + 2 H2O <=> Cob(II)yrinate a,c diamide + 2 L-Glutamate + 2 ADP + 2 Orthophosphate (R05815, EC 6.3.5.11). Catalysed by cobyrinic acid a,c-diamide synthase: Ddes_0028, Ddes_2263.

[Cobalamin biosynthesis, cobyrinate a,c-diamide => cobalamin (module M00122, partly present)]
1. Cob(II)yrinate a,c diamide => Adenosyl cobyrinate a,c diamide. 2 ATP + 2 Cob(II)yrinate a,c diamide + [Reduced NADPH---hemoprotein reductase] <=> 2 Triphosphate + 2 Adenosyl cobyrinate a,c diamide + [Oxidized NADPH---hemoprotein reductase] (R12184, EC 2.5.1.17). Catalysed by cob(I)alamin adenosyltransferase: Ddes_1842.
2. Adenosyl cobyrinate a,c diamide => Adenosyl cobyrinate hexaamide. Adenosyl cobyrinate a,c diamide + 4 L-Glutamine + 4 ATP + 4 H2O <=> Adenosyl cobyrinate hexaamide + 4 L-Glutamate + 4 Orthophosphate + 4 ADP (R05225, EC 6.3.5.10). Catalysed by adenosylcobyric acid synthase: Ddes_2177.
3. Adenosyl cobyrinate hexaamide => Adenosyl cobinamide. ATP + Adenosyl cobyrinate hexaamide + (R)-1-Aminopropan-2-ol <=> ADP + Orthophosphate + Adenosyl cobinamide (R07302, EC 6.3.1.10). Catalysed by adenosylcobinamide-phosphate synthase: Ddes_2140.
4. Adenosyl cobinamide => Adenosyl cobinamide phosphate. Adenosyl cobinamide + ATP <=> Adenosyl cobinamide phosphate + ADP (R05221, EC 2.7.1.156). Catalysed by adenosylcobinamide kinase / adenosylcobinamide-phosphate guanylyltransferase: Ddes_0701. Alternatively: Adenosyl cobinamide + GTP <=> Adenosyl cobinamide phosphate + GDP (R06558, EC 2.7.1.156). Catalysed by adenosylcobinamide kinase / adenosylcobinamide-phosphate guanylyltransferase: Ddes_0701.
Alternative to steps 3-4: Adenosyl cobyrinate hexaamide => Adenosyl cobinamide phosphate. Adenosyl cobyrinate hexaamide + D-1-Aminopropan-2-ol O-phosphate + ATP <=> Adenosyl cobinamide phosphate + ADP + Orthophosphate (R06529, EC 6.3.1.10). Catalysed by adenosylcobinamide-phosphate synthase: Ddes_2140.
5. Adenosyl cobinamide phosphate => Adenosine-GDP-cobinamide. Adenosyl cobinamide phosphate + GTP <=> Adenosine-GDP-cobinamide + Diphosphate (R05222, EC 2.7.7.62). Catalysed by adenosylcobinamide kinase / adenosylcobinamide-phosphate guanylyltransferase: Ddes_0701.
6. New starting compound: Dimethylbenzimidazole => N1-(5-Phospho-alpha-D-ribosyl)-5,6-dimethylbenzimidazole. Nicotinate D-ribonucleotide + Dimethylbenzimidazole <=> Nicotinate + N1-(5-Phospho-alpha-D-ribosyl)-5,6-dimethylbenzimidazole + H+ (R04148, EC 2.4.2.21). Catalysed by nicotinate-nucleotide--dimethylbenzimidazole phosphoribosyltransferase: Ddes_0891.
7. N1-(5-Phospho-alpha-D-ribosyl)-5,6-dimethylbenzimidazole => alpha-Ribazole. Reaction R04594. No gene is listed for this step.
8. Adenosine-GDP-cobinamide + alpha-Ribazole => Cobamide coenzyme. Cobamide coenzyme + GMP <=> Adenosine-GDP-cobinamide + alpha-Ribazole (R05223, EC 2.7.8.26). Catalysed by adenosylcobinamide-GDP ribazoletransferase: Ddes_2258.

[Siroheme biosynthesis, glutamyl-tRNA => siroheme (module M00846, partly present)]
1. L-Glutamyl-tRNA(Glu) => (S)-4-Amino-5-oxopentanoate. L-Glutamyl-tRNA(Glu) + NADPH + H+ <=> (S)-4-Amino-5-oxopentanoate + tRNA(Glu) + NADP+ (R04109, EC 1.2.1.70). Catalysed by glutamyl-tRNA reductase: Ddes_0959.
2. (S)-4-Amino-5-oxopentanoate => 5-Aminolevulinate. 5-Aminolevulinate <=> (S)-4-Amino-5-oxopentanoate (R02272, EC 5.4.3.8). Catalysed by glutamate-1-semialdehyde 2,1-aminomutase: Ddes_2017.
3. 5-Aminolevulinate => Porphobilinogen. 2 5-Aminolevulinate <=> Porphobilinogen + 2 H2O (R00036, EC 4.2.1.24). Catalysed by porphobilinogen synthase: Ddes_0288.
4. Porphobilinogen => Hydroxymethylbilane. 4 Porphobilinogen + H2O <=> Hydroxymethylbilane + 4 Ammonia (R00084, EC 2.5.1.61). Catalysed by hydroxymethylbilane synthase: Ddes_1287.
5. Hydroxymethylbilane => Uroporphyrinogen III. Hydroxymethylbilane <=> Uroporphyrinogen III + H2O (R03165, EC 4.2.1.75). Catalysed by uroporphyrinogen III methyltransferase / synthase: Ddes_2207.
6. Uroporphyrinogen III => Precorrin 2. Reaction R03194 (Ddes_2207), as in step 1 of module M00924.
7. Precorrin 2 => Sirohydrochlorin. Reaction R03947 (Ddes_0961), as in step 2 of module M00924.
8. Sirohydrochlorin => Siroheme. Reaction R02864. No gene is listed for this step.

[Cobalamin biosynthesis, aerobic, uroporphyrinogen III => precorrin 2 => cobyrinate a,c-diamide (module M00925, partly present)]
1. Uroporphyrinogen III => Precorrin 2. Reaction R03194 (Ddes_2207), as in step 1 of module M00924.
2. Precorrin 2 => Precorrin 3A. S-Adenosyl-L-methionine + Precorrin 2 <=> S-Adenosyl-L-homocysteine + Precorrin 3A + H+ (R03948, EC 2.1.1.130). Catalysed by precorrin-2/cobalt-factor-2 C20-methyltransferase: Ddes_0799.
3. Precorrin 3A => Precorrin 3B. Reaction R05217. No gene is listed for this step.
4. Precorrin 3B => Precorrin 4. S-Adenosyl-L-methionine + Precorrin 3B <=> S-Adenosyl-L-homocysteine + Precorrin 4 (R05180, EC 2.1.1.131). Catalysed by precorrin-3B C17-methyltransferase / cobalt-factor III methyltransferase: Ddes_2014.
5. Precorrin 4 => Precorrin 5. S-Adenosyl-L-methionine + Precorrin 4 <=> S-Adenosyl-L-homocysteine + Precorrin 5 (R05181, EC 2.1.1.133). Catalysed by precorrin-4/cobalt-precorrin-4 C11-methyltransferase: Ddes_1980.
6. Precorrin 5 => Precorrin 6X. Reaction R05219. No gene is listed for this step.
7. Precorrin 6X => Precorrin 6Y. Reaction R05150. No gene is listed for this step.
8. Precorrin 6Y => Precorrin 8X. 2 S-Adenosyl-L-methionine + Precorrin 6Y <=> 2 S-Adenosyl-L-homocysteine + Precorrin 8X + CO2 (R05149, EC 2.1.1.132). Catalysed by precorrin-6B C5,15-methyltransferase / cobalt-precorrin-6B C5,C15-methyltransferase: Ddes_1979.
9. Precorrin 8X <=> Hydrogenobyrinate (R05177, EC 5.4.99.61). Catalysed by precorrin-8X/cobalt-precorrin-8 methylmutase: Ddes_0027.
10. Hydrogenobyrinate => Hydrogenobyrinate a,c diamide. Hydrogenobyrinate + 2 L-Glutamine + 2 ATP + 2 H2O <=> Hydrogenobyrinate a,c diamide + 2 Orthophosphate + 2 L-Glutamate + 2 ADP (R05224, EC 6.3.5.9). Catalysed by cobyrinic acid a,c-diamide synthase: Ddes_0028, Ddes_2263.
11. Hydrogenobyrinate a,c diamide => Cob(II)yrinate a,c diamide. Reaction R05227. No gene is listed for this step.

[Further reactions]
L-Glutamate => L-Glutamyl-tRNA(Glu). tRNA(Glu) + L-Glutamate + ATP <=> L-Glutamyl-tRNA(Glu) + Diphosphate + AMP (R05578, EC 6.1.1.17). Catalysed by glutamyl-tRNA synthetase: Ddes_0192, Ddes_1769.
Cob(I)yrinate a,c diamide => Adenosyl cobyrinate a,c diamide. Cob(I)yrinate a,c diamide + ATP <=> Adenosyl cobyrinate a,c diamide + Triphosphate (R05220, EC 2.5.1.17). Catalysed by cob(I)alamin adenosyltransferase: Ddes_1842.
Fe2+ => Fe3+. Oxygen + 4 Fe2+ + 4 H+ <=> 4 Fe3+ + 2 H2O (R00078, EC 1.16.3.1). Catalysed by bacterioferritin: Ddes_1387.
Cob(I)alamin => Cobamide coenzyme. ATP + Cob(I)alamin <=> Triphosphate + Cobamide coenzyme (R01492, EC 2.5.1.17). Catalysed by cob(I)alamin adenosyltransferase: Ddes_1842.
Cobinamide => Adenosyl cobinamide. ATP + Cobinamide <=> Triphosphate + Adenosyl cobinamide (R07268, EC 2.5.1.17). Catalysed by cob(I)alamin adenosyltransferase: Ddes_1842.

[Modules complete in this genome]
Heme biosynthesis, archaea, siroheme => heme (M00847)
